# Novobiocin biosynthesis - Streptomyces xiamenensis
KEGG pathway sxi00401
Organism: Streptomyces xiamenensis (Prokaryotes > Bacteria > Actinomycetota > Streptomyces)
Genes are placed on KEGG's reference pathway by orthology. The organism may not use every step.
Class: Metabolism > Biosynthesis of other secondary metabolites

[Reactions]
L-Tyrosine <=> 3-(4-Hydroxyphenyl)pyruvate. L-Tyrosine + 2-Oxoglutarate <=> 3-(4-Hydroxyphenyl)pyruvate + L-Glutamate (R00734, EC 2.6.1.1, 2.6.1.9). Catalysed by aspartate aminotransferase: SXIM_21190; histidinol-phosphate aminotransferase: SXIM_16460, SXIM_26230, SXIM_09950.
Prephenate => 3-(4-Hydroxyphenyl)pyruvate. Prephenate + NAD+ <=> 3-(4-Hydroxyphenyl)pyruvate + CO2 + NADH + H+ (R01728, EC 1.3.1.12). Catalysed by prephenate dehydrogenase: SXIM_07570.
